One subsystem of EMBL GEMs Nonomuraea coxensis DSM 45129, a genome-scale metabolic model of Nonomuraea coxensis DSM 45129: 9 reactions and 13 genes.
The model file names no subsystems; reactions are grouped by the subsystem or pathway that their identifiers have in BiGG, VMH, KEGG or MetaCyc, so a group may be only a fragment of its pathway.

1. Allantoinase, EC 3.5.2.5
   Allantoin + H2O => Allantoate + H+  (cytosol)
   Genes: WP_020541199.1 or WP_020541666.1 or WP_020544773.1 or WP_020546178.1

2. GLYCL 2, EC 2.1.2.10
   CO2 + 5,10-Methylenetetrahydrofolate + Nicotinamide adenine dinucleotide - reduced + Ammonium => Glycine + Nicotinamide adenine dinucleotide + 5,6,7,8-Tetrahydrofolate  (cytosol)
   Genes: WP_020546606.1 or WP_020547985.1

3. Carboxylic acid dissociation
   CO2 + H2O <=> Carbonic acid  (cytosol)
   Genes: WP_020542830.1

4. Nitric oxide dioxygenase, EC 1.14.12.17
   Nicotinamide adenine dinucleotide - reduced + 2 Nitric oxide + 2 O2 => H+ + Nicotinamide adenine dinucleotide + 2 Nitrate  (cytosol)
   Genes: WP_020547509.1

5. Ferredoxin-nitrate reductase, EC 1.7.7.2
   2 H+ + Nitrate + 2 Reduced ferredoxin => H2O + Nitrite + 2 Oxidized ferredoxin  (cytosol)
   Genes: WP_020542597.1

6. Nitrite reductase (NADH)
   4 H+ + 3 Nicotinamide adenine dinucleotide - reduced + Nitrite => H2O + 3 Nicotinamide adenine dinucleotide + Ammonium hydroxide  (cytosol)
   Genes: WP_020540750.1 and WP_020541915.1 and WP_020541916.1

7. Nitrite reductase (NADPH), EC 1.7.1.4
   4 H+ + 3 Nicotinamide adenine dinucleotide phosphate - reduced + Nitrite => H2O + 3 Nicotinamide adenine dinucleotide phosphate + Ammonium hydroxide  (cytosol)
   Genes: WP_020540750.1 and WP_020541915.1 and WP_020541916.1

8. Nitric oxide dioxygenase, EC 1.14.12.17
   Nicotinamide adenine dinucleotide phosphate - reduced + 2 Nitric oxide + 2 O2 => H+ + Nicotinamide adenine dinucleotide phosphate + 2 Nitrate  (cytosol)
   Genes: WP_020547509.1

9. Ureidoglycolate hydrolase, EC 3.5.3.19
   2 H+ + H2O + (-)-Ureidoglycolate => CO2 + Glyoxylate + 2 Ammonium  (cytosol)
   Genes: WP_020546189.1

Genes: WP_020541199.1, WP_020541666.1, WP_020544773.1, WP_020546178.1, WP_020546606.1, WP_020547985.1, WP_020542830.1, WP_020542597.1, WP_020547509.1, WP_020540750.1, WP_020541915.1, WP_020541916.1, WP_020546189.1

Subsystem: Nitrogen metabolism